One subsystem of EMBL GEMs Mycobacterium koreense KCTC 19819, a genome-scale metabolic model of Mycobacterium koreense KCTC 19819: 46 reactions and 34 genes.
The model file names no subsystems; reactions are grouped by the subsystem or pathway that their identifiers have in BiGG, VMH, KEGG or MetaCyc, so a group may be only a fragment of its pathway.

reaction | equation | compartment | EC | gene rule | PMID
Acyl-CoA dehydrogenase (butanoyl-CoA) | Butanoyl-CoA + Flavin adenine dinucleotide oxidized <=> Crotonoyl-CoA + Flavin adenine dinucleotide reduced | cytosol | 1.3.99.3 | WP_069393588.1 or WP_085302000.1 or WP_085302447.1 or WP_085303397.1 or WP_085303845.1 or WP_085304020.1 or WP_085305792.1 | -
3-hydroxyacyl-CoA dehydratase (3-hydroxybutanoyl-CoA) | (S)-3-Hydroxybutanoyl-CoA <=> Crotonoyl-CoA + H2O | cytosol | 4.2.1.55 | WP_005086608.1 or WP_069391993.1 or WP_069392277.1 or WP_069392821.1 or WP_069393688.1 or WP_069393707.1 or WP_085301966.1 or WP_085302425.1 or WP_085302451.1 or WP_085303326.1 or WP_085305029.1 | -
Acyl-CoA dehydrogenase (hexanoyl-CoA) | Flavin adenine dinucleotide oxidized + Hexanoyl-CoA (n-C6:0CoA) <=> Flavin adenine dinucleotide reduced + Trans-Hex-2-enoyl-CoA | cytosol | 1.3.99.3 | WP_069393588.1 or WP_085302000.1 or WP_085302447.1 or WP_085303397.1 or WP_085303845.1 or WP_085304020.1 or WP_085305792.1 | -
3-hydroxyacyl-CoA dehydratase (3-hydroxyhexanoyl-CoA) | (S)-3-Hydroxyhexanoyl-CoA <=> H2O + Trans-Hex-2-enoyl-CoA | cytosol | 4.2.1.74 | WP_005086608.1 or WP_069391993.1 or WP_069392277.1 or WP_069393688.1 or WP_069393707.1 or WP_069393773.1 or WP_085301966.1 or WP_085302425.1 or WP_085302451.1 or WP_085303326.1 or WP_085305029.1 | -
Acyl-CoA dehydrogenase (octanoyl-CoA) | Flavin adenine dinucleotide oxidized + Octanoyl-CoA (n-C8:0CoA) <=> Flavin adenine dinucleotide reduced + Trans-Oct-2-enoyl-CoA | cytosol | 1.3.99.3 | WP_069393588.1 or WP_085302000.1 or WP_085302447.1 or WP_085303397.1 or WP_085303845.1 or WP_085305792.1 | -
3-hydroxyacyl-CoA dehydratase (3-hydroxyoctanoyl-CoA) | (S)-3-Hydroxyoctanoyl-CoA <=> H2O + Trans-Oct-2-enoyl-CoA | cytosol | 4.2.1.74 | WP_005086608.1 or WP_069391993.1 or WP_069392277.1 or WP_069393688.1 or WP_069393707.1 or WP_069393773.1 or WP_085301966.1 or WP_085302425.1 or WP_085302451.1 or WP_085303326.1 or WP_085305029.1 | -
Acyl-CoA dehydrogenase (dodecanoyl-CoA) | Dodecanoyl-CoA (n-C12:0CoA) + Flavin adenine dinucleotide oxidized => Trans-Dodec-2-enoyl-CoA + Flavin adenine dinucleotide reduced | cytosol | 1.3.99.3 | WP_069393588.1 or WP_085302000.1 or WP_085302447.1 or WP_085303397.1 or WP_085303845.1 or WP_085305792.1 | -
3-hydroxyacyl-CoA dehydratase (3-hydroxydodecanoyl-CoA) | (S)-3-Hydroxydodecanoyl-CoA <=> Trans-Dodec-2-enoyl-CoA + H2O | cytosol | 4.2.1.74 | WP_005086608.1 or WP_069391993.1 or WP_069392277.1 or WP_069393688.1 or WP_069393707.1 or WP_085301966.1 or WP_085302425.1 or WP_085302451.1 or WP_085305029.1 | -
Acyl-CoA dehydrogenase (tetradecanoyl-CoA) | Flavin adenine dinucleotide oxidized + Tetradecanoyl-CoA (n-C14:0CoA) <=> Flavin adenine dinucleotide reduced + Trans-Tetradec-2-enoyl-CoA | cytosol | 1.3.99.3 | WP_069393588.1 or WP_085302000.1 or WP_085302447.1 or WP_085303397.1 or WP_085303845.1 or WP_085305792.1 | -
3-cis-2-trans-enoyl-CoA isomerase | Tetradecenoyl-CoA (n-C14:1CoA) <=> Trans-Tetradec-2-enoyl-CoA | cytosol | 5.3.3.8 | WP_005086608.1 or WP_069391993.1 or WP_069392277.1 or WP_069393688.1 or WP_069393707.1 or WP_085301966.1 or WP_085302451.1 | -
3-hydroxyacyl-CoA dehydratase (3-hydroxytetradecanoyl-CoA) | (S)-3-Hydroxytetradecanoyl-CoA <=> H2O + Trans-Tetradec-2-enoyl-CoA | cytosol | 4.2.1.74 | WP_005086608.1 or WP_069391993.1 or WP_069392277.1 or WP_069393688.1 or WP_069393707.1 or WP_069393773.1 or WP_085301966.1 or WP_085302425.1 or WP_085302451.1 or WP_085303326.1 or WP_085305029.1 | -
Acyl-CoA dehydrogenase (octadecanoyl-CoA) | Flavin adenine dinucleotide oxidized + Stearoyl-CoA (n-C18:0CoA) <=> Flavin adenine dinucleotide reduced + Trans-Octadec-2-enoyl-CoA | cytosol | - | WP_069393588.1 or WP_085302000.1 or WP_085302447.1 or WP_085303397.1 or WP_085303845.1 or WP_085305792.1 | -
3-cis-2-trans-enoyl-CoA isomerase | Octadecenoyl-CoA (n-C18:1CoA) <=> Trans-Octadec-2-enoyl-CoA | cytosol | 5.3.3.8 | WP_005086608.1 or WP_069391993.1 or WP_069392277.1 or WP_069393688.1 or WP_069393707.1 or WP_085301966.1 or WP_085302451.1 | -
3-hydroxyacyl-CoA dehydratase (3-hydroxyoctadecanoyl-CoA) | (S)-3-Hydroxyoctadecanoyl-CoA <=> H2O + Trans-Octadec-2-enoyl-CoA | cytosol | 4.2.1.134 | WP_005086608.1 or WP_069391993.1 or WP_069392277.1 or WP_069393688.1 or WP_069393707.1 or WP_085301966.1 or WP_085302425.1 or WP_085302451.1 | -
3-cis-2-trans-enoyl-CoA isomerase | Hexadecenoyl-CoA (n-C16:1CoA) <=> Trans-Hexadec-2-enoyl-CoA | cytosol | 5.3.3.8 | WP_005086608.1 or WP_069391993.1 or WP_069392277.1 or WP_069393688.1 or WP_069393707.1 or WP_085301966.1 or WP_085302451.1 | -
Acyl-CoA dehydrogenase (hexadecanoyl-CoA) | Flavin adenine dinucleotide oxidized + Palmitoyl-CoA (n-C16:0CoA) <=> Flavin adenine dinucleotide reduced + Trans-Hexadec-2-enoyl-CoA | cytosol | 1.3.99.3 | WP_069393588.1 or WP_085302000.1 or WP_085302447.1 or WP_085303397.1 or WP_085303845.1 or WP_085305792.1 | -
3-hydroxyacyl-CoA dehydratase (3-hydroxyhexadecanoyl-CoA) | (S)-3-Hydroxyhexadecanoyl-CoA <=> H2O + Trans-Hexadec-2-enoyl-CoA | cytosol | 4.2.1.74 | WP_005086608.1 or WP_069391993.1 or WP_069392277.1 or WP_069393688.1 or WP_069393707.1 or WP_069393773.1 or WP_085301966.1 or WP_085302425.1 or WP_085302451.1 or WP_085303326.1 or WP_085305029.1 | -
Acetyl-CoA C-acetyltransferase | 2 Acetyl-CoA <=> Acetoacetyl-CoA + Coenzyme A | cytosol | 2.3.1.9 | WP_069392525.1 or WP_069392541.1 or WP_069392630.1 or WP_069393210.1 or WP_085303412.1 or WP_085304070.1 or WP_085304382.1 or WP_085305042.1 | -
3-hydroxyacyl-CoA dehydrogenase (acetoacetyl-CoA) | Acetoacetyl-CoA + H+ + Nicotinamide adenine dinucleotide - reduced <=> (S)-3-Hydroxybutanoyl-CoA + Nicotinamide adenine dinucleotide | cytosol | 1.1.1.35 | WP_085302425.1 | -
3-hydroxyacyl-CoA dehydrogenase (acetoacetyl-CoA) | (S)-3-Hydroxybutanoyl-CoA + Nicotinamide adenine dinucleotide => Acetoacetyl-CoA + H+ + Nicotinamide adenine dinucleotide - reduced | cytosol | 1.1.1.35 | WP_069392821.1 or WP_085302425.1 or WP_085304420.1 | -
3-ketoacyl-CoA thiolase | Acetoacetyl-CoA + Coenzyme A => 2 Acetyl-CoA | cytosol | 2.3.1.9 | WP_069392525.1 or WP_069393210.1 or WP_085303412.1 | -
Acetyl-CoA C-acyltransferase (butanoyl-CoA) (r) | Acetyl-CoA + Butanoyl-CoA <=> 3-Oxohexanoyl-CoA + Coenzyme A | cytosol | 2.3.1.9 | WP_069392525.1 or WP_069392541.1 or WP_069393210.1 or WP_085303412.1 or WP_085304382.1 | -
3-hydroxyacyl-CoA dehydrogenase (3-oxohexanoyl-CoA) | 3-Oxohexanoyl-CoA + H+ + Nicotinamide adenine dinucleotide - reduced <=> (S)-3-Hydroxyhexanoyl-CoA + Nicotinamide adenine dinucleotide | cytosol | 1.1.1.35 | WP_085302425.1 | -
3-hydroxyacyl-CoA dehydrogenase (3-oxohexanoyl-CoA) | (S)-3-Hydroxyhexanoyl-CoA + Nicotinamide adenine dinucleotide => 3-Oxohexanoyl-CoA + H+ + Nicotinamide adenine dinucleotide - reduced | cytosol | 1.1.1.35 | WP_085302425.1 or WP_085304420.1 | -
Acetyl-CoA C-acyltransferase (hexanoyl-CoA) (r) | Acetyl-CoA + Hexanoyl-CoA (n-C6:0CoA) <=> 3-Oxooctanoyl-CoA + Coenzyme A | cytosol | 2.3.1.9 | WP_069392525.1 or WP_069392541.1 or WP_069393210.1 or WP_085303412.1 or WP_085304382.1 | -
3-hydroxyacyl-CoA dehydrogenase (3-oxooctanoyl-CoA) | 3-Oxooctanoyl-CoA + H+ + Nicotinamide adenine dinucleotide - reduced <=> (S)-3-Hydroxyoctanoyl-CoA + Nicotinamide adenine dinucleotide | cytosol | 1.1.1.35 | WP_085302425.1 | -
3-hydroxyacyl-CoA dehydrogenase (3-oxooctanoyl-CoA) | (S)-3-Hydroxyoctanoyl-CoA + Nicotinamide adenine dinucleotide => 3-Oxooctanoyl-CoA + H+ + Nicotinamide adenine dinucleotide - reduced | cytosol | 1.1.1.35 | WP_085302425.1 or WP_085304420.1 | -
Acetyl-CoA C-acyltransferase (octanoyl-CoA) (r) | Acetyl-CoA + Octanoyl-CoA (n-C8:0CoA) <=> 3-Oxodecanoyl-CoA + Coenzyme A | cytosol | 2.3.1.9 | WP_069392525.1 or WP_069392541.1 or WP_069393210.1 or WP_085303412.1 or WP_085304382.1 | -
3-hydroxyacyl-CoA dehydrogenase (3-oxodecanoyl-CoA) | 3-Oxodecanoyl-CoA + H+ + Nicotinamide adenine dinucleotide - reduced <=> (S)-3-Hydroxydecanoyl-CoA + Nicotinamide adenine dinucleotide | cytosol | 1.1.1.35 | WP_085302425.1 | -
3-hydroxyacyl-CoA dehydratase (3-hydroxydecanoyl-CoA) | (S)-3-Hydroxydecanoyl-CoA <=> Trans-Dec-2-enoyl-CoA + H2O | cytosol | 4.2.1.74 | WP_005086608.1 or WP_069391993.1 or WP_069392277.1 or WP_069393688.1 or WP_069393707.1 or WP_069393773.1 or WP_085301966.1 or WP_085302425.1 or WP_085302451.1 or WP_085303326.1 or WP_085305029.1 | -
Acyl-CoA dehydrogenase (decanoyl-CoA) | Decanoyl-CoA (n-C10:0CoA) + Flavin adenine dinucleotide oxidized <=> Trans-Dec-2-enoyl-CoA + Flavin adenine dinucleotide reduced | cytosol | 1.3.99.3 | WP_069393588.1 or WP_085302000.1 or WP_085302447.1 or WP_085303397.1 or WP_085303845.1 or WP_085305792.1 | -
3-hydroxyacyl-CoA dehydrogenase (3-oxodecanoyl-CoA) | (S)-3-Hydroxydecanoyl-CoA + Nicotinamide adenine dinucleotide => 3-Oxodecanoyl-CoA + H+ + Nicotinamide adenine dinucleotide - reduced | cytosol | 1.1.1.35 | WP_085302425.1 or WP_085304420.1 | -
Acetyl-CoA C-acyltransferase (dodecanoyl-CoA) (r) | Acetyl-CoA + Dodecanoyl-CoA (n-C12:0CoA) <=> 3-Oxotetradecanoyl-CoA + Coenzyme A | cytosol | 2.3.1.9 | WP_069392525.1 or WP_069392541.1 or WP_069393210.1 or WP_085303412.1 or WP_085304382.1 | -
3-hydroxyacyl-CoA dehydrogenase (3-oxotetradecanoyl-CoA) | 3-Oxotetradecanoyl-CoA + H+ + Nicotinamide adenine dinucleotide - reduced <=> (S)-3-Hydroxytetradecanoyl-CoA + Nicotinamide adenine dinucleotide | cytosol | 1.1.1.35 | WP_085302425.1 | -
3-hydroxyacyl-CoA dehydrogenase (3-oxotetradecanoyl-CoA) | (S)-3-Hydroxytetradecanoyl-CoA + Nicotinamide adenine dinucleotide => 3-Oxotetradecanoyl-CoA + H+ + Nicotinamide adenine dinucleotide - reduced | cytosol | 1.1.1.35 | WP_085302425.1 or WP_085304420.1 | -
Acetyl-CoA C-acyltransferase (tetradecanoyl-CoA) (r) | Acetyl-CoA + Tetradecanoyl-CoA (n-C14:0CoA) <=> 3-Oxohexadecanoyl-CoA + Coenzyme A | cytosol | 2.3.1.9 | WP_069392525.1 or WP_069392541.1 or WP_069393210.1 or WP_085303412.1 or WP_085304382.1 | -
3-hydroxyacyl-CoA dehydrogenase (3-oxohexadecanoyl-CoA) | 3-Oxohexadecanoyl-CoA + H+ + Nicotinamide adenine dinucleotide - reduced <=> (S)-3-Hydroxyhexadecanoyl-CoA + Nicotinamide adenine dinucleotide | cytosol | 1.1.1.35 | WP_085302425.1 | -
3-hydroxyacyl-CoA dehydrogenase (3-oxohexadecanoyl-CoA) | (S)-3-Hydroxyhexadecanoyl-CoA + Nicotinamide adenine dinucleotide => 3-Oxohexadecanoyl-CoA + H+ + Nicotinamide adenine dinucleotide - reduced | cytosol | 1.1.1.35 | WP_085302425.1 or WP_085304420.1 | -
Acetyl-CoA acyltransferase (hexadecanoyl-CoA), (r) | 3-Oxooctadecanoyl-CoA + Coenzyme A <=> Acetyl-CoA + Palmitoyl-CoA (n-C16:0CoA) | cytosol | - | WP_069392525.1 or WP_069393210.1 or WP_085303412.1 or WP_085304382.1 | -
Acetyl-CoA carboxylase | Acetyl-CoA + ATP + Bicarbonate => ADP + H+ + Malonyl-CoA + Phosphate | cytosol | 6.4.1.2 | (WP_069391183.1 and WP_085303112.1) or (WP_069391183.1 and WP_085305730.1) or (WP_069393039.1 and WP_069393333.1) | -
Malonyl-CoA-ACP transacylase | Acyl carrier protein + Malonyl-CoA <=> Coenzyme A + Malonyl-[acyl-carrier protein] | cytosol | 2.3.1.86 | WP_085302073.1 | -
Acetyl-CoA C-acyltransferase (decanoyl-CoA) (r) | 3-Oxododecanoyl-CoA + Coenzyme A => Acetyl-CoA + Decanoyl-CoA (n-C10:0CoA) | cytosol | 2.3.1.9 | WP_069392525.1 or WP_069392541.1 or WP_069393210.1 or WP_085303412.1 or WP_085304382.1 | -
3-hydroxyacyl-CoA dehydrogenase (3-oxododecanoyl-CoA) | 3-Oxododecanoyl-CoA + H+ + Nicotinamide adenine dinucleotide - reduced <=> (S)-3-Hydroxydodecanoyl-CoA + Nicotinamide adenine dinucleotide | cytosol | 1.1.1.35 | WP_085302425.1 | -
3-hydroxyacyl-CoA dehydrogenase (3-oxododecanoyl-CoA) | (S)-3-Hydroxydodecanoyl-CoA + Nicotinamide adenine dinucleotide => 3-Oxododecanoyl-CoA + H+ + Nicotinamide adenine dinucleotide - reduced | cytosol | 1.1.1.35 | WP_085302425.1 or WP_085304420.1 | -
3-hydroxyacyl-CoA dehydrogenase (3-oxooctadecanoyl-CoA), peroxisomal | 3-Oxooctadecanoyl-CoA + H+ + Nicotinamide adenine dinucleotide - reduced <=> (S)-3-Hydroxyoctadecanoyl-CoA + Nicotinamide adenine dinucleotide | cytosol | 1.1.1.35 | WP_085302425.1 | -
3-hydroxyacyl-CoA dehydrogenase (3-oxooctadecanoyl-CoA) | (S)-3-Hydroxyoctadecanoyl-CoA + Nicotinamide adenine dinucleotide => 3-Oxooctadecanoyl-CoA + H+ + Nicotinamide adenine dinucleotide - reduced | cytosol | 1.1.1.35 | WP_085302425.1 | -

Genes: WP_069392525.1, WP_069392541.1, WP_069392630.1, WP_069393210.1, WP_085303412.1, WP_085304070.1, WP_085304382.1, WP_085305042.1, WP_069391183.1, WP_085303112.1, WP_085305730.1, WP_069393039.1, WP_069393333.1, WP_069393588.1, WP_085302000.1, WP_085302447.1, WP_085303397.1, WP_085303845.1, WP_085304020.1, WP_085305792.1, WP_005086608.1, WP_069391993.1, WP_069392277.1, WP_069393688.1, WP_069393707.1, WP_085301966.1, WP_085302451.1, WP_069392821.1, WP_085302425.1, WP_085303326.1, WP_085305029.1, WP_069393773.1, WP_085304420.1, WP_085302073.1

Subsystem: Membrane Lipid Metabolism